Cysteine and methionine metabolism - Diaphorobacter nitroreducens
KEGG pathway dpy00270
Organism: Diaphorobacter nitroreducens (Prokaryotes > Bacteria > Betaproteobacteria > Diaphorobacter)
Projected from a reference pathway through KEGG orthologs, so not all of it need apply to this organism.
Class: Metabolism > Amino acid metabolism

Cysteine and methionine are sulfur-containing amino acids. Cysteine is synthesized from serine through different pathways in different organism groups. In bacteria and plants, cysteine is converted from serine (via acetylserine) by transfer of hydrogen sulfide. In animals, methionine-derived homocysteine is used as sulfur source and its condensation product with serine (cystathionine) is converted to cysteine. Cysteine is metabolized to pyruvate in multiple routes. Methionine is an essential amino acid, which animals cannot synthesize. In bacteria and plants, methionine is synthesized from aspartate. S-Adenosylmethionine (SAM), synthesized from methionine and ATP, is a methyl group donor in many important transfer reactions including DNA methylation for regulation of gene expression. SAM may also be used to regenerate methionine in the methionine salvage pathway.

Cysteine biosynthesis, serine => cysteine (module M00021, complete in this genome):
1. L-Serine <=> O-Acetyl-L-serine. L-Serine + Acetyl-CoA <=> O-Acetyl-L-serine + CoA (R00586, EC 2.3.1.30). Catalysed by serine O-acetyltransferase: BA022_09970.
2. O-Acetyl-L-serine + Hydrogen sulfide => L-Cysteine. O-Acetyl-L-serine + Hydrogen sulfide <=> L-Cysteine + Acetate (R00897, EC 2.5.1.47). Catalysed by cysteine synthase: BA022_01400, BA022_17395.

Methionine biosynthesis, aspartate => homoserine => methionine (module M00017, partly present):
1. L-Aspartate => 4-Phospho-L-aspartate. ATP + L-Aspartate <=> ADP + 4-Phospho-L-aspartate (R00480, EC 2.7.2.4). Catalysed by aspartate kinase: BA022_02790.
2. 4-Phospho-L-aspartate => L-Aspartate 4-semialdehyde. L-Aspartate 4-semialdehyde + Orthophosphate + NADP+ <=> 4-Phospho-L-aspartate + NADPH + H+ (R02291, EC 1.2.1.11). Catalysed by aspartate-semialdehyde dehydrogenase: BA022_00820.
3. L-Aspartate 4-semialdehyde <=> L-Homoserine. L-Homoserine + NAD+ <=> L-Aspartate 4-semialdehyde + NADH + H+ (R01773, EC 1.1.1.3). Catalysed by homoserine dehydrogenase: BA022_00965, BA022_14840. Alternatively: L-Homoserine + NADP+ <=> L-Aspartate 4-semialdehyde + NADPH + H+ (R01775, EC 1.1.1.3). Catalysed by homoserine dehydrogenase: BA022_00965, BA022_14840.
4. L-Homoserine <=> O-Succinyl-L-homoserine. Succinyl-CoA + L-Homoserine <=> CoA + O-Succinyl-L-homoserine (R01777, EC 2.3.1.46). Catalysed by homoserine O-acetyltransferase/O-succinyltransferase: BA022_14990.
5. O-Succinyl-L-homoserine => L-Cystathionine. Reaction R03260. No gene is listed for this step.
6. From the product of step 3: L-Homoserine => O-Phospho-L-homoserine. Reaction R01771. No gene is listed for this step.
7. O-Phospho-L-homoserine => L-Cystathionine. Reaction R13363. No gene is listed for this step.
8. L-Cystathionine => L-Homocysteine. L-Cystathionine + H2O <=> L-Homocysteine + Ammonia + Pyruvate (R01286, EC 4.4.1.13). Catalysed by cysteine-S-conjugate beta-lyase: BA022_06095.
9. L-Homocysteine => L-Methionine. 5-Methyltetrahydrofolate + L-Homocysteine <=> Tetrahydrofolate + L-Methionine (R00946, EC 2.1.1.13). Catalysed by 5-methyltetrahydrofolate--homocysteine methyltransferase: BA022_14425. Alternatively: 5-Methyltetrahydropteroyltri-L-glutamate + L-Homocysteine <=> Tetrahydropteroyltri-L-glutamate + L-Methionine (R04405, EC 2.1.1.14). Catalysed by 5-methyltetrahydropteroyltriglutamate--homocysteine methyltransferase: BA022_02805.

Methionine degradation (module M00035, partly present):
1. L-Methionine => S-Adenosyl-L-methionine. Orthophosphate + Diphosphate + S-Adenosyl-L-methionine <=> ATP + L-Methionine + H2O (R00177, EC 2.5.1.6). Catalysed by S-adenosylmethionine synthetase: BA022_11305.
2. S-Adenosyl-L-methionine => S-Adenosyl-L-homocysteine. Reaction R04858. No gene is listed for this step.
3. S-Adenosyl-L-homocysteine => L-Homocysteine. S-Adenosyl-L-homocysteine + H2O <=> Adenosine + L-Homocysteine (R00192, EC 3.13.2.1). Catalysed by adenosylhomocysteinase: BA022_11885.
4. L-Serine + L-Homocysteine => L-Cystathionine. Reaction R01290. No gene is listed for this step.

Further reactions:
S-Adenosyl-L-methionine => S-Adenosylmethioninamine. S-Adenosyl-L-methionine + H+ <=> S-Adenosylmethioninamine + CO2 (R00178, EC 4.1.1.50). Catalysed by S-adenosylmethionine decarboxylase: BA022_11155.
S-Adenosylmethioninamine => 5'-Methylthioadenosine. S-Adenosylmethioninamine + Putrescine <=> 5'-Methylthioadenosine + Spermidine (R01920, EC 2.5.1.16). Catalysed by spermidine synthase: BA022_11160, BA022_15160.
5'-Methylthioadenosine => 5-Methylthio-D-ribose. 5'-Methylthioadenosine + H2O <=> Adenine + 5-Methylthio-D-ribose (R01401, EC 3.2.2.9). Catalysed by adenosylhomocysteine nucleosidase: BA022_16100.
5'-Methylthioadenosine => S-Methyl-5-thio-D-ribose 1-phosphate. 5'-Methylthioadenosine + Orthophosphate <=> Adenine + S-Methyl-5-thio-D-ribose 1-phosphate (R01402, EC 2.4.2.28). Catalysed by purine-nucleoside/S-methyl-5'-thioadenosine phosphorylase / adenosine deaminase: BA022_05695.
4-Methylthio-2-oxobutanoic acid => L-Methionine. 4-Methylthio-2-oxobutanoic acid + L-Glutamate <=> L-Methionine + 2-Oxoglutarate (R07396, EC 2.6.1.57). Catalysed by aromatic-amino-acid transaminase: BA022_05925.
S-Adenosyl-L-homocysteine => S-Ribosyl-L-homocysteine. S-Adenosyl-L-homocysteine + H2O <=> S-Ribosyl-L-homocysteine + Adenine (R00194, EC 3.2.2.9). Catalysed by adenosylhomocysteine nucleosidase: BA022_16100.
Methanethiol => L-Methionine. O-Acetyl-L-homoserine + Methanethiol <=> L-Methionine + Acetate (R00651, EC 2.5.1.49). Catalysed by O-acetylhomoserine (thiol)-lyase: BA022_02980, BA022_06170, BA022_16720.
L-Homoserine => O-Acetyl-L-homoserine. Acetyl-CoA + L-Homoserine <=> CoA + O-Acetyl-L-homoserine (R01776, EC 2.3.1.31). Catalysed by homoserine O-acetyltransferase/O-succinyltransferase: BA022_14990.
O-Acetyl-L-homoserine => L-Homocysteine. O-Acetyl-L-homoserine + Hydrogen sulfide <=> L-Homocysteine + Acetate (R01287, EC 2.5.1.49). Catalysed by O-acetylhomoserine (thiol)-lyase: BA022_02980, BA022_06170, BA022_16720.
O-Acetyl-L-homoserine => L-Homocysteine. O-Acetyl-L-homoserine + Thiosulfate + Thioredoxin + H+ <=> L-Homocysteine + Sulfite + Thioredoxin disulfide + Acetate (R02026). Catalysed by O-acetylhomoserine (thiol)-lyase: BA022_02980, BA022_06170, BA022_16720.
2-Oxobutanoate <=> (S)-2-Aminobutanoate. (S)-2-Aminobutanoate + 2-Oxoglutarate <=> 2-Oxobutanoate + L-Glutamate (R10991, EC 2.6.1.42). Catalysed by branched-chain amino acid aminotransferase: BA022_13930.
(S)-2-Aminobutanoate => gamma-L-Glutamyl-L-2-aminobutyrate. ATP + L-Glutamate + (S)-2-Aminobutanoate <=> ADP + Orthophosphate + gamma-L-Glutamyl-L-2-aminobutyrate (R10993, EC 6.3.2.2). Catalysed by glutamate---cysteine ligase: BA022_07295, BA022_16295.
gamma-L-Glutamyl-L-2-aminobutyrate => Ophthalmate. ATP + gamma-L-Glutamyl-L-2-aminobutyrate + Glycine <=> ADP + Orthophosphate + Ophthalmate (R10994, EC 6.3.2.3). Catalysed by glutathione synthase: BA022_16310.
O-Succinyl-L-homoserine => L-Homocysteine. O-Succinyl-L-homoserine + Hydrogen sulfide <=> L-Homocysteine + Succinate (R01288, EC 2.5.1.-). Catalysed by O-succinylhomoserine sulfhydrylase: BA022_02565.
L-Cysteine <=> Pyruvate. L-Cysteine + H2O <=> Hydrogen sulfide + Pyruvate + Ammonia (R00782, EC 4.4.1.13). Catalysed by cysteine-S-conjugate beta-lyase: BA022_06095.
3-Sulfino-L-alanine => 3-Sulfinylpyruvate. 3-Sulfino-L-alanine + 2-Oxoglutarate <=> 3-Sulfinylpyruvate + L-Glutamate (R02619, EC 2.6.1.1). Catalysed by aspartate aminotransferase: BA022_14370.
Mercaptopyruvate => Pyruvate. Mercaptopyruvate + Thioredoxin <=> Hydrogen sulfide + Pyruvate + Thioredoxin disulfide (R03105, EC 2.8.1.2). Catalysed by thiosulfate/3-mercaptopyruvate sulfurtransferase: BA022_10040, BA022_02950.
L-Cysteine <=> Mercaptopyruvate. L-Cysteine + 2-Oxoglutarate <=> Mercaptopyruvate + Glutamate (R00896, EC 2.6.1.1). Catalysed by aspartate aminotransferase: BA022_14370.
L-Cysteate <=> 3-Sulfopyruvate. L-Cysteate + 2-Oxoglutarate <=> 3-Sulfopyruvate + L-Glutamate (R02433, EC 2.6.1.1). Catalysed by aspartate aminotransferase: BA022_14370.
L-Cystine => Thiocysteine. L-Cystine + H2O <=> Pyruvate + Ammonia + Thiocysteine (R02408, EC 4.4.1.13). Catalysed by cysteine-S-conjugate beta-lyase: BA022_06095.
L-Serine => Dehydroalanine. L-Serine <=> Dehydroalanine + H2O (R00590, EC 4.3.1.17). Catalysed by L-serine dehydratase: BA022_14375.
O-Phospho-L-serine <=> 3-Phosphonooxypyruvate. O-Phospho-L-serine + 2-Oxoglutarate <=> 3-Phosphonooxypyruvate + L-Glutamate (R04173, EC 2.6.1.52). Catalysed by phosphoserine aminotransferase: BA022_07015.
3-Phosphonooxypyruvate <=> 3-Phospho-D-glycerate. 3-Phospho-D-glycerate + NAD+ <=> 3-Phosphonooxypyruvate + NADH + H+ (R01513, EC 1.1.1.95). Catalysed by D-3-phosphoglycerate dehydrogenase / 2-oxoglutarate reductase: BA022_10765, BA022_05450.
O-Phospho-L-serine => L-Cysteine. O-Phospho-L-serine + Hydrogen sulfide <=> L-Cysteine + Orthophosphate (R07274, EC 2.5.1.47). Catalysed by cysteine synthase: BA022_01400, BA022_17395.
1-Aminocyclopropane-1-carboxylate => 2-Oxobutanoate. 1-Aminocyclopropane-1-carboxylate + H2O <=> 2-Oxobutanoate + Ammonia (R00997, EC 3.5.99.7). Catalysed by 1-aminocyclopropane-1-carboxylate deaminase: BA022_16620.
O-Acetyl-L-serine => S-Sulfo-L-cysteine. O-Acetyl-L-serine + Thiosulfate <=> S-Sulfo-L-cysteine + Acetate (R03132, EC 2.5.1.144). Catalysed by S-sulfo-L-cysteine synthase (O-acetyl-L-serine-dependent): BA022_01765.
(2R)-3-Sulfolactate <=> 3-Sulfopyruvate. (2R)-3-Sulfolactate + NAD+ <=> 3-Sulfopyruvate + NADH + H+ (R07136, EC 1.1.1.37). Catalysed by malate dehydrogenase: BA022_02280.

Compounds on the reference map, across all species:
S-Adenosyl-L-methionine; S-Adenosyl-L-homocysteine; Pyruvate; L-Alanine; L-Aspartate; Glutathione; Sulfate; L-Serine; L-Methionine; Sulfite; L-Cysteine; 2-Oxobutanoate; L-Homocysteine; 5'-Methylthioadenosine; 3-Phospho-D-glycerate; L-Homoserine; Hydrogen sulfide; Methanethiol; L-Aspartate 4-semialdehyde; L-Cystine; L-Cysteate; 3-Sulfino-L-alanine; D-Cysteine; Mercaptopyruvate; O-Acetyl-L-serine; O-Phospho-L-serine; O-Acetyl-L-homoserine; O-Phospho-L-homoserine; O-Succinyl-L-homoserine; S-Adenosylmethioninamine; 4-Methylthio-2-oxobutanoic acid; 1-Aminocyclopropane-1-carboxylate; L-Homocystine; Thiocysteine; Dehydroalanine; L-Cystathionine; (S)-2-Aminobutanoate; L-Methionine S-oxide; 4-Phospho-L-aspartate; 5-Methylthio-D-ribose; N-Formylmethionine; 3-Phosphonooxypyruvate; S-Inosyl-L-homocysteine; S-Ribosyl-L-homocysteine; S-Methyl-5-thio-D-ribose 1-phosphate; S-Methyl-5-thio-D-ribulose 1-phosphate; Nicotianamine; Aminoacyl-L-methionine; S-Glutathionyl-L-cysteine; 3-Sulfinylpyruvate; 3-Sulfopyruvate; 3-Mercaptolactate; S-Sulfo-L-cysteine; Ethylene; 3-(Methylthio)propanoate; Sulfur dioxide; 1-Deoxy-D-xylulose 5-phosphate; HSO3-; (S)-3-Sulfolactate; (2R)-3-Sulfolactate; 1,2-Dihydroxy-5-(methylthio)pent-1-en-3-one; 2,3-Diketo-5-methylthiopentyl-1-phosphate; 2-Hydroxy-3-keto-5-methylthiopentenyl-1-phosphate; N-Acyl-L-homoserine lactone; 5'-S-Methyl-5'-thioinosine; gamma-L-Glutamyl-L-2-aminobutyrate; Ophthalmate; S-Methyl-1-thio-D-xylulose 5-phosphate

Modules complete in this genome:
Cysteine biosynthesis, serine => cysteine (M00021)

Related pathways:
Glycolysis / Gluconeogenesis; Alanine, aspartate and glutamate metabolism; Glycine, serine and threonine metabolism; Valine, leucine and isoleucine biosynthesis; Taurine and hypotaurine metabolism; Glutathione metabolism; Pyruvate metabolism; Propanoate metabolism; Pantothenate and CoA biosynthesis; Terpenoid backbone biosynthesis; Sulfur metabolism
